A KEGG organism pathway
Organism: Streptomyces cynarae (Prokaryotes > Bacteria > Actinomycetota > Streptomyces)
Projected from a reference pathway through KEGG orthologs, so not all of it need apply to this organism.

Reaction sequence 1:
1. Chorismate => 3-[(1-Carboxyvinyl)oxy]benzoate. Chorismate <=> 3-[(1-Carboxyvinyl)oxy]benzoate + H2O (R10666, EC 4.2.1.151). Catalysed by chorismate dehydratase: N8I84_23315.
2. 3-[(1-Carboxyvinyl)oxy]benzoate => 6-Amino-6-deoxyfutalosine. S-Adenosyl-L-methionine + 3-[(1-Carboxyvinyl)oxy]benzoate + H2O <=> 6-Amino-6-deoxyfutalosine + L-Methionine + HCO3- (R10667, EC 2.5.1.120). Catalysed by aminodeoxyfutalosine synthase: mqnE (N8I84_23245).
3. 6-Amino-6-deoxyfutalosine => Futalosine. 6-Amino-6-deoxyfutalosine + H2O <=> Futalosine + Ammonia (R10695, EC 3.5.4.40). Catalysed by aminodeoxyfutalosine deaminase: N8I84_28585.
4. Futalosine => Dehypoxanthine futalosine. Futalosine + H2O <=> Dehypoxanthine futalosine + Hypoxanthine (R08587, EC 3.2.2.26). Catalysed by futalosine hydrolase: N8I84_18720.
5. Dehypoxanthine futalosine => Cyclic dehypoxanthine futalosine. Dehypoxanthine futalosine + S-Adenosyl-L-methionine <=> Cyclic dehypoxanthine futalosine + 5'-Deoxyadenosine + L-Methionine (R08588, EC 1.21.98.1). Catalysed by cyclic dehypoxanthinyl futalosine synthase: mqnC (N8I84_23325).
6. Cyclic dehypoxanthine futalosine => 1,4-Dihydroxy-6-naphthoate. Cyclic dehypoxanthine futalosine <=> 1,4-Dihydroxy-6-naphthoate + Glycerone (R08589, EC 4.1.99.29). Catalysed by 5,8-dihydroxy-2-naphthoate synthase: N8I84_18725.

Further reactions:
- (1R,6R)-6-Hydroxy-2-succinylcyclohexa-2,4-diene-1-carboxylate => 2-Succinylbenzoate. 2-Succinylbenzoate + H2O <=> (1R,6R)-6-Hydroxy-2-succinylcyclohexa-2,4-diene-1-carboxylate (R04031, EC 4.2.1.113). Catalysed by o-succinylbenzoate synthase: menC (N8I84_16105).
- 4-Hydroxybenzoate + all-trans-Polyprenyl diphosphate => 4-Hydroxy-3-polyprenylbenzoate. all-trans-Polyprenyl diphosphate + 4-Hydroxybenzoate <=> 4-Hydroxy-3-polyprenylbenzoate + Diphosphate (R05000, EC 2.5.1.39). Catalysed by 4-hydroxybenzoate polyprenyltransferase: N8I84_23220.
- 2-Methoxy-6-all-trans-polyprenyl-1,4-benzoquinol => 5-Methoxy-2-methyl-3-(all-trans-polyprenyl)benzene-1,4-diol. S-Adenosyl-L-methionine + 2-Methoxy-6-all-trans-polyprenyl-1,4-benzoquinol <=> S-Adenosyl-L-homocysteine + 5-Methoxy-2-methyl-3-(all-trans-polyprenyl)benzene-1,4-diol (R09737, EC 2.1.1.201). Catalysed by demethylmenaquinone methyltransferase / 2-methoxy-6-polyprenyl-1,4-benzoquinol methylase: N8I84_23335.
- Demethylmenaquinol => Menaquinol. Demethylmenaquinol + S-Adenosyl-L-methionine <=> Menaquinol + S-Adenosyl-L-homocysteine (R09736, EC 2.1.1.163). Catalysed by demethylmenaquinone methyltransferase / 2-methoxy-6-polyprenyl-1,4-benzoquinol methylase: N8I84_23335.
- 4-Hydroxy-3-polyprenylbenzoate => 2-Polyprenylphenol. 2-Polyprenylphenol + CO2 <=> 4-Hydroxy-3-polyprenylbenzoate (R04985, EC 4.1.1.98). Catalysed by 4-hydroxy-3-polyprenylbenzoate decarboxylase: N8I84_23215; flavin prenyltransferase: N8I84_23235.
- Phylloquinone => Phylloquinol. Phylloquinone + NADH + H+ <=> Phylloquinol + NAD+ (R03816, EC 1.6.5.2). Catalysed by NAD(P)H dehydrogenase (quinone): N8I84_39115; NAD(P)H dehydrogenase (quinone): N8I84_28245, wrbA (N8I84_34485), wrbA (N8I84_40580); NAD(P)H dehydrogenase (quinone): N8I84_23550.
- Menaquinone => Menaquinol. Menaquinone + H+ + NADH <=> Menaquinol + NAD+ (R02964, EC 1.6.5.2). Catalysed by NAD(P)H dehydrogenase (quinone): N8I84_39115; NAD(P)H dehydrogenase (quinone): N8I84_28245, wrbA; NAD(P)H dehydrogenase (quinone): N8I84_23550.
- 3-(4-Hydroxyphenyl)pyruvate => Homogentisate. 3-(4-Hydroxyphenyl)pyruvate + Oxygen <=> Homogentisate + CO2 (R02521, EC 1.13.11.27). Catalysed by 4-hydroxyphenylpyruvate dioxygenase: hppD (N8I84_16085).
- 2-Polyprenyl-6-methoxy-1,4-benzoquinone + S-Adenosyl-L-methionine <=> 2-Polyprenyl-3-methyl-6-methoxy-1,4-benzoquinone + S-Adenosyl-L-homocysteine (R08774). Catalysed by demethylmenaquinone methyltransferase / 2-methoxy-6-polyprenyl-1,4-benzoquinol methylase: N8I84_23335.

Name of this pathway: Ubiquinone and other terpenoid-quinone biosynthesis - Streptomyces cynarae
KEGG pathway scyn00130
Class: Metabolism > Metabolism of cofactors and vitamins

Ubiquinone (UQ), also called coenzyme Q, and plastoquinone (PQ) are electron carriers in oxidative phosphorylation and photosynthesis, respectively. The quinoid nucleus of ubiquinone is derived from the shikimate pathway; 4-hydroxybenzoate is directly formed from chorismate in bacteria, while it can be formed from either chorismate or tyrosine in yeast. The following biosynthesis of terpenoid moiety involves reactions of prenylation, decarboxylation, and three hydroxylations alternating with three methylations. The order of these reactions are somewhat different between bacteria and yeast. Phylloquinone (vitamin K1), menaquinone (vitamin K2), and tocopherol (vitamin E) are fat-soluble vitamins. Phylloquinone is a compound present in all photosynthetic plants serving as a cofactor for photosystem I-mediated electron transport. Menaquinone is an obligatory component of the electron-transfer pathway in bacteria.

Modules complete in this genome:
- Menaquinone biosynthesis, futalosine pathway (M00930)
